(R)-pantothenate biosynthesis in Flavobacterium luteum

Class: Cofactor biosynthesis. Proteins placed by automatic annotation (unreviewed entries).

Sub-pathway: (R)-pantoate from 3-methyl-2-oxobutanoate
Step 1 of 2: 3-methyl-2-oxobutanoate hydroxymethyltransferase (EC 2.1.2.11). Genes: panB (F6464_00290, A0A7J5AKQ3)
  (6R)-5,10-methylene-5,6,7,8-tetrahydrofolate + 3-methyl-2-oxobutanoate + H2O = 2-dehydropantoate + (6S)-5,6,7,8-tetrahydrofolate [RHEA:11824]

Sub-pathway: (R)-pantothenate from (R)-pantoate and beta-alanine
Step 1 of 1: pantoate--beta-alanine ligase (AMP-forming) (EC 6.3.2.1). Genes: panC (F6464_06010, A0A7J5AHC7)
  (R)-pantoate + beta-alanine + ATP = (R)-pantothenate + AMP + diphosphate + H(+) [RHEA:10912]
